AMP biosynthesis via de novo pathway in Struthio camelus australis

Class: Purine metabolism. Proteins placed by automatic annotation (unreviewed entries).

Sub-pathway: AMP from IMP
Step 2 of 2: adenylosuccinate lyase (EC 4.3.2.2). Genes: N308_03303 (A0A093H8I5)
  N(6)-(1,2-dicarboxyethyl)-AMP = fumarate + AMP [RHEA:16853]
  (2S)-2-[5-amino-1-(5-phospho-beta-D-ribosyl)imidazole-4-carboxamido]succinate = 5-amino-1-(5-phospho-beta-D-ribosyl)imidazole-4-carboxamide + fumarate [RHEA:23920]
